Protein pupylation in Knoellia sinensis KCTC 19936

Class: Protein modification. Proteins placed by automatic annotation (unreviewed entries).

Other members. Genes: pafA (N802_17845, A0A0A0J794)
